Flagellar assembly - Tardiphaga alba
KEGG pathway talz02040
Organism: Tardiphaga alba (Prokaryotes > Bacteria > Alphaproteobacteria > Tardiphaga)
The steps and any description are KEGG's general ones. This genome's genes are matched to them by orthology.
Class: Cellular Processes > Cell motility

Genes
  fliE (RPMA_20540): flagellar hook-basal body complex protein FliE [K02408]
  fliF (RPMA_06445): flagellar M-ring protein FliF [K02409]
  fliG (RPMA_06440): flagellar motor switch protein FliG [K02410]
  fliH (RPMA_06435): flagellar assembly protein H [K02411]
  fliI (RPMA_08250): flagellar protein export ATPase FliI [K02412; EC 7.4.2.8]
  fliJ (RPMA_08255): flagellar export protein FliJ [K02413]
  RPMA_06470: flagellar hook-length control protein FliK [K02414]
  fliL (RPMA_20585): flagellar basal body-associated protein FliL [K02415]
  fliM (RPMA_20580): flagellar motor switch protein FliM [K02416]
  fliN (RPMA_06430): flagellar motor switch protein FliN [K02417]
  fliN (RPMA_11805): flagellar motor switch protein FliN [K02417]
  RPMA_20555: flagellar biosynthesis protein FliO [K02418]
  fliP (RPMA_20560): flagellar biosynthesis protein FliP [K02419]
  fliQ (RPMA_20535): flagellar biosynthesis protein FliQ [K02420]
  fliR (RPMA_20530): flagellar type III secretion system protein FliR [K02421]
  flhB (RPMA_20525): flagellar biosynthesis protein FlhB [K02401]
  flgA (RPMA_20600): flagellar basal body P-ring formation protein FlgA [K02386]
  flgB (RPMA_20550): flagellar basal body rod protein FlgB [K02387]
  flgC (RPMA_20545): flagellar basal body rod protein FlgC [K02388]
  RPMA_06465: flagellar biosynthesis protein FlgD [K02389]
  RPMA_20690: flagellar hook-basal body complex protein [K02390]
  flgF (RPMA_20590): flagellar basal-body rod protein FlgF [K02391]
  flgG (RPMA_20595): flagellar basal-body rod protein FlgG [K02392]
  RPMA_20605: flagellar basal body L-ring protein FlgH [K02393]
  flgJ (RPMA_20635): flagellar rod assembly protein FlgJ [K02395]
  flgK (RPMA_20685): flagellar hook-associated protein FlgK [K02396]
  RPMA_20680: flagellar biosynthesis protein FlgL [K02397]
  RPMA_20665: flagellin [K02406]
  RPMA_20670: flagellin [K02406]
  RPMA_20675: flagellar hook protein [K02406]
  RPMA_11475: flagellar motor protein PomA [K02556]
  RPMA_11480: hypothetical protein [K02557]
  RPMA_16055: hypothetical protein [K02557]
  rpoD (RPMA_06285): RNA polymerase sigma factor RpoD [K03086]
  rpoN (RPMA_01420): RNA polymerase sigma-54 factor [K03092]
  RPMA_06425: sigma-54-dependent Fis family transcriptional regulator [K10943]
